Organism: Amazonocrinis nigriterrae CENA67. Proteins placed by automatic annotation (unreviewed entries).

Sub-pathway: GDP-L-fucose from GDP-alpha-D-mannose
Step 2 of 2: GDP-L-fucose synthase (EC 1.1.1.271). Genes: fcl (I8748_19640, A0A8J7HR00)
  GDP-beta-L-fucose + NADP(+) = GDP-4-dehydro-alpha-D-rhamnose + NADPH + H(+) [RHEA:18885]

Pathway: GDP-L-fucose biosynthesis via de novo pathway (nucleotide-sugar biosynthesis) in Amazonocrinis nigriterrae CENA67.
